Pathway: Nucleotide excision repair - Xanthomonas hawaiiensis
KEGG pathway xha03420
Organism: Xanthomonas hawaiiensis (Prokaryotes > Bacteria > other Gammaproteobacteria > Xanthomonas)
Derived from the reference map by orthology, which does not show that the pathway is active here.
Only part of this genome's gene assignments is listed here.
Class: Genetic Information Processing > Replication and repair

[Genes]
- ligA (PG878_09520): DNA ligase (NAD+) [K01972; EC 6.5.1.2]
- polA (PG878_20100): DNA polymerase I [K02335; EC 2.7.7.7]
- PG878_02200: ATP-dependent helicase [K03657; EC 5.6.2.4]
- uvrD (PG878_20155): DNA helicase II [K03657; EC 5.6.2.4]
- uvrA (PG878_05580): excinuclease ABC subunit UvrA [K03701]
- uvrB (PG878_08290): excinuclease ABC subunit B [K03702]
- uvrC (PG878_12565): excinuclease ABC subunit C [K03703]
- mfd (PG878_13350): transcription-repair coupling factor (superfamily II helicase) [K03723; EC 5.6.2.4]
